Lipopolysaccharide Biosynthesis / Recycling in Pedobacter suwonensis DSM 18130
Subsystem of EMBL GEMs Pedobacter suwonensis DSM 18130, a genome-scale metabolic model of Pedobacter suwonensis DSM 18130. It holds 11 reactions and 12 genes.
The model file names no subsystems; reactions are grouped by the subsystem or pathway that their identifiers have in BiGG, VMH, KEGG or MetaCyc, so a group may be only a fragment of its pathway.

reaction | equation | compartment | EC | gene rule | PMID
3-deoxy -D-manno-octulosonic -acid 8-phosphate synthase | D-Arabinose 5-phosphate + H2O + Phosphoenolpyruvate -> 3-Deoxy-D-manno-octulosonate 8-phosphate + Phosphate | cytosol | 2.5.1.55 | WP_090979070.1 | -
3-deoxy-manno-octulosonate-8-phosphatase | H2O + 3-Deoxy-D-manno-octulosonate 8-phosphate -> 3-Deoxy-D-manno-2-octulosonate + Phosphate | cytosol | 3.1.3.45 | WP_090981898.1 | -
3-deoxy-manno-octulosonate cytidylyltransferase | CTP + 3-Deoxy-D-manno-2-octulosonate -> CMP-3-deoxy-D-manno-octulosonate + Diphosphate | cytosol | 2.7.7.38 | WP_090985630.1 | -
3-deoxy-D-manno-octulosonic acid transferase | CMP-3-deoxy-D-manno-octulosonate + 2,3,2'3'-Tetrakis(beta-hydroxymyristoyl)-D-glucosaminyl-1,6-beta-D-glucosamine 1,4'-bisphosphate -> CMP + H+ + KDO-lipid IV(A) | cytosol | 2.4.99.12 | WP_090986560.1 | -
3-deoxy-D-manno-octulosonic acid transferase | CMP-3-deoxy-D-manno-octulosonate + KDO-lipid IV(A) -> CMP + H+ + KDO(2)-lipid IV(A) | cytosol | 2.4.99.13 | WP_090986560.1 | -
UDP-N-acetylglucosamine acyltransferase | (R)-3-Hydroxytetradecanoyl-[acyl-carrier protein] + UDP-N-acetyl-D-glucosamine <-> Acyl carrier protein + UDP-3-O-(3-hydroxytetradecanoyl)-N-acetylglucosamine | cytosol | 2.3.1.129 | lpxA or (DV942_RS10530 and lpxA) | -
UDP-3-O-acetylglucosamine deacetylase | H2O + UDP-3-O-(3-hydroxytetradecanoyl)-N-acetylglucosamine -> Acetate + UDP-3-O-(3-hydroxytetradecanoyl)-D-glucosamine | cytosol | 3.5.1.108 | DV942_RS12870 | -
UDP-3-O-(3-hydroxymyristoyl)glucosamine acyltransferase | (R)-3-Hydroxytetradecanoyl-[acyl-carrier protein] + UDP-3-O-(3-hydroxytetradecanoyl)-D-glucosamine -> Acyl carrier protein + H+ + UDP-2,3-bis(3-hydroxytetradecanoyl)glucosamine | cytosol | 2.3.1.191 | WP_090983434.1 | -
Lipid A disaccaride synthase | 2,3-Bis(3-hydroxytetradecanoyl)-beta-D-glucosaminyl 1-phosphate + UDP-2,3-bis(3-hydroxytetradecanoyl)glucosamine -> H+ + Lipid A Disaccharide + UDP | cytosol | 2.4.1.182 | WP_090981467.1 | -
Tetraacyldisaccharide 4'kinase | ATP + Lipid A Disaccharide -> ADP + H+ + 2,3,2'3'-Tetrakis(beta-hydroxymyristoyl)-D-glucosaminyl-1,6-beta-D-glucosamine 1,4'-bisphosphate | cytosol | 2.7.1.130 | WP_090983942.1 | -
UDP-sugar hydrolase | H2O + UDP-2,3-bis(3-hydroxytetradecanoyl)glucosamine -> 2 H+ + 2,3-Bis(3-hydroxytetradecanoyl)-beta-D-glucosaminyl 1-phosphate + UMP | cytosol | 3.6.1.54 | WP_090980854.1 or WP_090983621.1 | -